Fatty acid biosynthesis in Kushneria avicenniae

Class: Lipid metabolism. Proteins placed by automatic annotation (unreviewed entries).

Member: enoyl-[acyl-carrier-protein] reductase (NADH) (EC 1.3.1.9); trans-2-enoyl-CoA reductase (NAD(+)) (EC 1.3.1.44). Genes: fabV (SAMN05421848_2291, A0A1I1L056)
  a 2,3-saturated acyl-[ACP] + NAD(+) = a (2E)-enoyl-[ACP] + NADH + H(+) [RHEA:10240]
  a 2,3-saturated acyl-CoA + NAD(+) = a (2E)-enoyl-CoA + NADH + H(+) [RHEA:18177]
Member: 3-hydroxyacyl-[acyl-carrier-protein] dehydratase (EC 4.2.1.59); trans-2-decenoyl-[acyl-carrier-protein] isomerase (EC 5.3.3.14). Genes: fabA (SAMN05421848_0732, A0A1I1HJY2)
  a (3R)-hydroxyacyl-[ACP] = a (2E)-enoyl-[ACP] + H2O [RHEA:13097]
  (3R)-hydroxydecanoyl-[ACP] = (2E)-decenoyl-[ACP] + H2O [RHEA:41860]
  (2E)-decenoyl-[ACP] = (3Z)-decenoyl-[ACP] [RHEA:23568]
Member: 3-oxoacyl-[acyl-carrier-protein] reductase (EC 1.1.1.100). Genes: SAMN05421848_0301 (A0A1I1FVK6)
  a (3R)-hydroxyacyl-[ACP] + NADP(+) = a 3-oxoacyl-[ACP] + NADPH + H(+) [RHEA:17397]
Member: beta-ketoacyl-[acyl-carrier-protein] synthase I (EC 2.3.1.41). Genes: SAMN05421848_0731 (A0A1I1HJM6)
  a fatty acyl-[ACP] + malonyl-[ACP] + H(+) = a 3-oxoacyl-[ACP] + holo-[ACP] + CO2 [RHEA:22836]
  (3Z)-decenoyl-[ACP] + malonyl-[ACP] + H(+) = 3-oxo-(5Z)-dodecenoyl-[ACP] + holo-[ACP] + CO2 [RHEA:54940]
Member: beta-ketoacyl-[acyl-carrier-protein] synthase I (EC 2.3.1.41); beta-ketoacyl-[acyl-carrier-protein] synthase II (EC 2.3.1.179). Genes: SAMN05421848_0299 (A0A1I1FW72)
  a fatty acyl-[ACP] + malonyl-[ACP] + H(+) = a 3-oxoacyl-[ACP] + holo-[ACP] + CO2 [RHEA:22836]
  (9Z)-hexadecenoyl-[ACP] + malonyl-[ACP] + H(+) = 3-oxo-(11Z)-octadecenoyl-[ACP] + holo-[ACP] + CO2 [RHEA:55040]
Other members. Genes: acpP (SAMN05421848_0300, A0A1I1FW65), SAMN05421848_0369 (A0A1I1G218), SAMN05421848_0977 (A0A1I1I942)
